EMBL GEMs Solirubrobacter soli DSM 22325: Transport, Inner Membrane
Organism: Solirubrobacter soli DSM 22325
132 reactions and 78 genes.
The model file names no subsystems; reactions are grouped by the subsystem or pathway that their identifiers have in BiGG, VMH, KEGG or MetaCyc, so a group may be only a fragment of its pathway.

1. 1,2 diacylglycerol transport via flipping (periplasm to cytoplasm, n-C14:1) (12DGR141tipp)
   1,2-Diacyl-sn-glycerol (ditetradec-7-enoyl, n-C14:1) [periplasm] -> 1,2-Diacyl-sn-glycerol (ditetradec-7-enoyl, n-C14:1) [cytosol]

2. 2-Acyl-sn-glycero-3-phosphoethanolamine (n-C12:0) transporter via facilitated diffusion (periplasm) (2AGPE120tipp)
   2-Acyl-sn-glycero-3-phosphoethanolamine (n-C12:0) [periplasm] -> 2-Acyl-sn-glycero-3-phosphoethanolamine (n-C12:0) [cytosol]

3. 2-Acyl-sn-glycero-3-phosphoethanolamine (n-C14:0) transporter via facilitated diffusion (periplasm) (2AGPE140tipp)
   2-Acyl-sn-glycero-3-phosphoethanolamine (n-C14:0) [periplasm] -> 2-Acyl-sn-glycero-3-phosphoethanolamine (n-C14:0) [cytosol]

4. 2-Acyl-sn-glycero-3-phosphoethanolamine (n-C14:1) transporter via facilitated diffusion (periplasm) (2AGPE141tipp)
   2-Acyl-sn-glycero-3-phosphoethanolamine (n-C14:1) [periplasm] -> 2-Acyl-sn-glycero-3-phosphoethanolamine (n-C14:1) [cytosol]

5. 2-Acyl-sn-glycero-3-phosphoethanolamine (n-C16:0) transporter via facilitated diffusion (periplasm) (2AGPE160tipp)
   2-Acyl-sn-glycero-3-phosphoethanolamine (n-C16:0) [periplasm] -> 2-Acyl-sn-glycero-3-phosphoethanolamine (n-C16:0) [cytosol]

6. 2-Acyl-sn-glycero-3-phosphoethanolamine (n-C16:1) transporter via facilitated diffusion (periplasm) (2AGPE161tipp)
   2-Acyl-sn-glycero-3-phosphoethanolamine (n-C16:1) [periplasm] -> 2-Acyl-sn-glycero-3-phosphoethanolamine (n-C16:1) [cytosol]

7. 2-Acyl-sn-glycero-3-phosphoethanolamine (n-C18:0) transporter via facilitated diffusion (periplasm) (2AGPE180tipp)
   2-Acyl-sn-glycero-3-phosphoethanolamine (n-C18:0) [periplasm] -> 2-Acyl-sn-glycero-3-phosphoethanolamine (n-C18:0) [cytosol]

8. 2-Acyl-sn-glycero-3-phosphoethanolamine (n-C18:1) transporter via facilitated diffusion (periplasm) (2AGPE181tipp)
   2-Acyl-sn-glycero-3-phosphoethanolamine (n-C18:1) [periplasm] -> 2-Acyl-sn-glycero-3-phosphoethanolamine (n-C18:1) [cytosol]

9. 2-Acyl-sn-glycero-3-phosphoglycerol (n-C14:0) transporter via facilitated diffusion (periplasm) (2AGPG140tipp)
   2-Acyl-sn-glycero-3-phosphoglycerol (n-C14:0) [periplasm] -> 2-Acyl-sn-glycero-3-phosphoglycerol (n-C14:0) [cytosol]

10. 2-Acyl-sn-glycero-3-phosphoglycerol (n-C18:0) transporter via facilitated diffusion (periplasm) (2AGPG180tipp)
   2-Acyl-sn-glycero-3-phosphoglycerol (n-C18:0) [periplasm] -> 2-Acyl-sn-glycero-3-phosphoglycerol (n-C18:0) [cytosol]

11. 2DHGLCNkt tpp (2DHGLCNkt_tpp)
   H+ [periplasm] + 2-Dehydro-D-gluconate [periplasm] -> H+ [cytosol] + 2-Dehydro-D-gluconate [cytosol]

12. 4 hydroxyphenylacetate transport in via proton symport periplasm (4HOXPACt2pp)
   H+ [periplasm] + 4-Hydroxyphenylacetate [periplasm] -> H+ [cytosol] + 4-Hydroxyphenylacetate [cytosol]
   Genes: WP_028064244.1

13. O-Acetyl-L-serine export via facilitated transport (ACSERtpp)
   O-Acetyl-L-serine [cytosol] -> O-Acetyl-L-serine [periplasm]
   Genes: WP_028064351.1 or WP_084285848.1

14. Acetate reversible transport via proton symport (periplasm) (ACt2rpp)
   Acetate [periplasm] + H+ [periplasm] <-> Acetate [cytosol] + H+ [cytosol]
   Genes: WP_037500319.1 or WP_053226080.1

15. Na+/Acetate symport (periplasm) (ACt4pp)
   Acetate [periplasm] + Sodium [periplasm] <-> Acetate [cytosol] + Sodium [cytosol]
   Genes: WP_053226080.1 or WP_064750439.1

16. Adenine transport via proton symport (reversible) (periplasm) (ADEt2rpp)
   Adenine [periplasm] + H+ [periplasm] <-> Adenine [cytosol] + H+ [cytosol]
   Genes: WP_028063850.1

17. D-alanyl-D-alanine (DalaDala) transport via ABC system (periplasm) (ALAALAabcpp)
   ATP [cytosol] + H2O [cytosol] + D-Alanyl-D-alanine [periplasm] -> ADP [cytosol] + D-Alanyl-D-alanine [cytosol] + H+ [cytosol] + Phosphate [cytosol]
   Genes: (WP_028064415.1 and WP_028066656.1 and WP_028067524.1 and WP_053226550.1 and WP_053226565.1) or (WP_028064415.1 and WP_028067524.1 and WP_053226549.1 and WP_053226550.1 and WP_053226565.1) or (WP_028064415.1 and WP_028067524.1 and WP_053226550.1 and WP_053226563.1 and WP_053226565.1)

18. L-arginine transport via ABC system (periplasm) (ARGabcpp), EC 3.6.3.21
   ATP [cytosol] + H2O [cytosol] + L-Arginine [periplasm] -> ADP [cytosol] + L-Arginine [cytosol] + H+ [cytosol] + Phosphate [cytosol]
   Genes: WP_028062562.1 and WP_084284596.1

19. Arginine/agmatine antiport (periplasm) (ARGAGMt7pp)
   Agmatine [cytosol] + L-Arginine [periplasm] <-> L-Arginine [cytosol] + Agmatine [periplasm]
   Genes: WP_053225857.1

20. Aspartate transport via proton symport (2 H) (periplasm) (ASPt2_2pp)
   L-Aspartate [periplasm] + 2 H+ [periplasm] -> L-Aspartate [cytosol] + 2 H+ [cytosol]
   Genes: WP_037500319.1

21. L-aspartate transport in via proton symport (periplasm) (ASPt2pp)
   L-Aspartate [periplasm] + H+ [periplasm] -> L-Aspartate [cytosol] + H+ [cytosol]
   Genes: WP_084284885.1

22. Butanol transport via proton symport (periplasm) (BTOHt2rpp)
   H+ [periplasm] + Butanol [periplasm] <-> H+ [cytosol] + Butanol [cytosol]

23. Butanesulfonate transport via ABC system (periplasm) (BUTSO3abcpp)
   ATP [cytosol] + H2O [cytosol] + Butanesulfonate [periplasm] -> ADP [cytosol] + Butanesulfonate [cytosol] + H+ [cytosol] + Phosphate [cytosol]

24. Butyrate transport via proton symport, reversible (periplasm) (BUTt2rpp)
   Butyrate (n-C4:0) [periplasm] + H+ [periplasm] <-> Butyrate (n-C4:0) [cytosol] + H+ [cytosol]
   Genes: WP_053226080.1

25. Butyrate transport via sodium symport (periplasm) (BUTt4pp)
   Butyrate (n-C4:0) [periplasm] + Sodium [periplasm] -> Butyrate (n-C4:0) [cytosol] + Sodium [cytosol]
   Genes: WP_053226080.1

26. Benzoate transport in via proton symport (periplasm) (BZt1pp)
   H+ [periplasm] + Benzoate [periplasm] -> H+ [cytosol] + Benzoate [cytosol]
   Genes: WP_037500319.1

27. Calcium transport via ABC system (periplasm) (CA2abcpp), EC 3.6.3.8
   ATP [cytosol] + H2O [cytosol] + Calcium [periplasm] -> ADP [cytosol] + Calcium [cytosol] + H+ [cytosol] + Phosphate [cytosol]
   Genes: WP_028066765.1

28. L-Cysteinylglycine (Cys-Gly) transport via ABC system (periplasm) (CGLYabcpp)
   ATP [cytosol] + H2O [cytosol] + Cys-Gly [periplasm] -> ADP [cytosol] + Cys-Gly [cytosol] + H+ [cytosol] + Phosphate [cytosol]
   Genes: (WP_028064415.1 and WP_028066656.1 and WP_028067524.1 and WP_053226550.1 and WP_053226565.1) or (WP_028064415.1 and WP_028067524.1 and WP_053226549.1 and WP_053226550.1 and WP_053226565.1) or (WP_028064415.1 and WP_028067524.1 and WP_053226550.1 and WP_053226563.1 and WP_053226565.1)

29. CO2 transporter via diffusion (periplasm) (CO2tpp)
   CO2 [periplasm] <-> CO2 [cytosol]
   Genes: none (spontaneous)

30. L-cysteine export via facilitated transport (CYStpp)
   L-Cysteine [cytosol] -> L-Cysteine [periplasm]
   Genes: WP_028064351.1 or WP_084285848.1

31. D-alanine transport in via proton symport (periplasm) (DALAt2pp)
   D-Alanine [periplasm] + H+ [periplasm] -> D-Alanine [cytosol] + H+ [cytosol]

32. D-arabinose transport via proton antiport (periplasm) (DARBt3ipp)
   H+ [periplasm] + D Arabinose [cytosol] -> H+ [cytosol] + D Arabinose [periplasm]
   Genes: WP_028065234.1

33. D-lactate transport via proton symport (periplasm) (D_LACt2pp)
   H+ [periplasm] + D-Lactate [periplasm] <-> H+ [cytosol] + D-Lactate [cytosol]
   Genes: WP_028067927.1

34. Ethanesulfonate transport via ABC system (periplasm) (ETHSO3abcpp)
   ATP [cytosol] + H2O [cytosol] + Ethanesulfonate [periplasm] -> ADP [cytosol] + Ethanesulfonate [cytosol] + H+ [cytosol] + Phosphate [cytosol]

35. Ethanol reversible transport via diffusion (periplasm) (ETOHtrpp)
   Ethanol [periplasm] <-> Ethanol [cytosol]
   Genes: none (spontaneous)

36. Iron (II) transport via ABC system (GTP) (periplasm) (FE2Gabcpp)
   GTP [cytosol] + H2O [cytosol] + Fe2+ [periplasm] -> Fe2+ [cytosol] + GDP [cytosol] + H+ [cytosol] + Phosphate [cytosol]
   Genes: WP_053226804.1

37. Iron (III) transport via ABC system (GTP) (periplasm) (FE3Gabcpp)
   GTP [cytosol] + H2O [cytosol] + Fe3+ [periplasm] -> Fe3+ [cytosol] + GDP [cytosol] + H+ [cytosol] + Phosphate [cytosol]
   Genes: WP_053226804.1

38. Enterochelin transport2 via ABC system periplasm (FEENTER2tpp)
   ATP [cytosol] + Enterochelin [cytosol] + H2O [cytosol] -> ADP [cytosol] + H+ [cytosol] + Phosphate [cytosol] + Enterochelin [periplasm]
   Genes: WP_084285844.1

39. Enterochelin transport (secretion) (FEENTERtpp)
   Enterochelin [cytosol] + H+ [periplasm] -> H+ [cytosol] + Enterochelin [periplasm]
   Genes: WP_084285471.1

40. Ferulate transport via diffusion   periplasm (FERtpp)
   Ferulate [periplasm] <-> Ferulate [cytosol]

41. L-fucose transport via proton symport (periplasm) (FUCtpp)
   L-Fucose [periplasm] + H+ [periplasm] <-> L-Fucose [cytosol] + H+ [cytosol]
   Genes: WP_053226243.1

42. Fumarate transport via proton symport (2 H) (periplasm) (FUMt2_2pp)
   Fumarate [periplasm] + 2 H+ [periplasm] -> Fumarate [cytosol] + 2 H+ [cytosol]
   Genes: WP_037500319.1

43. Sn-glycerol-3-phosphocholine transport via ABC system (periplasm) (G3PCabcpp)
   ATP [cytosol] + H2O [cytosol] + Sn-Glycero-3-phosphocholine [periplasm] -> ADP [cytosol] + Sn-Glycero-3-phosphocholine [cytosol] + H+ [cytosol] + Phosphate [cytosol]

44. Sn-glycerol-3-phosphoethanolamine transport via ABC system (periplasm) (G3PEabcpp)
   ATP [cytosol] + H2O [cytosol] + Sn-Glycero-3-phosphoethanolamine [periplasm] -> ADP [cytosol] + Sn-Glycero-3-phosphoethanolamine [cytosol] + H+ [cytosol] + Phosphate [cytosol]

45. D-galactose transport in via proton symport (periplasm) (GALt2pp)
   D-Galactose [periplasm] + H+ [periplasm] -> D-Galactose [cytosol] + H+ [cytosol]
   Genes: WP_053227155.1

46. D-galacturonate transport via proton symport, reversible (periplasm) (GALURt2rpp)
   D-Galacturonate [periplasm] + H+ [periplasm] <-> D-Galacturonate [cytosol] + H+ [cytosol]
   Genes: WP_028066304.1

47. D-glucose transport in via proton symport (periplasm) (GLCt2pp)
   D-Glucose [periplasm] + H+ [periplasm] -> D-Glucose [cytosol] + H+ [cytosol]
   Genes: WP_053227155.1

48. D-glucuronate transport via proton symport, reversible (periplasm) (GLCURt2rpp)
   D-Glucuronate [periplasm] + H+ [periplasm] <-> D-Glucuronate [cytosol] + H+ [cytosol]
   Genes: WP_028066304.1

49. L-glutamine transport via ABC system (periplasm) (GLNabcpp), EC 3.6.3.21
   ATP [cytosol] + H2O [cytosol] + L-Glutamine [periplasm] -> ADP [cytosol] + L-Glutamine [cytosol] + H+ [cytosol] + Phosphate [cytosol]
   Genes: (WP_028062562.1 and WP_084284596.1) or (WP_028063578.1 and WP_053226124.1 and WP_084284028.1)

50. 4-aminobutyrate/glutamate antiport (periplasm) (GLUABUTt7pp)
   4-Aminobutanoate [cytosol] + L-Glutamate [periplasm] <-> L-Glutamate [cytosol] + 4-Aminobutanoate [periplasm]
   Genes: WP_028066528.1

51. L-glutamate transport via proton symport, reversible (periplasm) (GLUt2rpp)
   L-Glutamate [periplasm] + H+ [periplasm] <-> L-Glutamate [cytosol] + H+ [cytosol]
   Genes: WP_084284885.1

52. Glycerol-3-phosphate : phosphate antiporter (periplasm) (GLYC3Pt6pp)
   Phosphate [cytosol] + Glycerol 3-phosphate [periplasm] -> Glycerol 3-phosphate [cytosol] + Phosphate [periplasm]

53. Glycolate transport via proton symport, reversible (periplasm) (GLYCLTt2rpp)
   Glycolate [periplasm] + H+ [periplasm] <-> Glycolate [cytosol] + H+ [cytosol]
   Genes: WP_028067927.1

54. Glycolate transport via sodium symport (periplasm) (GLYCLTt4pp)
   Glycolate [periplasm] + Sodium [periplasm] -> Glycolate [cytosol] + Sodium [cytosol]
   Genes: WP_064750439.1

55. Glycerol transport via channel (periplasm) (GLYCtpp)
   Glycerol [cytosol] <-> Glycerol [periplasm]
   Genes: WP_053227828.1 (can also be spontaneous)

56. Guanine transport via diffusion (periplasm) (GUAtpp)
   Guanine [periplasm] <-> Guanine [cytosol]

57. H2O transport via diffusion (periplasm) (H2Otpp)
   H2O [periplasm] <-> H2O [cytosol]
   Genes: WP_037500226.1 (can also be spontaneous)

58. Hydrogen transport diffusion (periplasm) (H2tpp)
   H2 [periplasm] <-> H2 [cytosol]
   Genes: none (spontaneous)

59. Hexanoate transport via proton symport, reversible (periplasm) (HEXt2rpp)
   H+ [periplasm] + Hexanoate (n-C6:0) [periplasm] <-> H+ [cytosol] + Hexanoate (n-C6:0) [cytosol]

60. L-homoserineserine efflux via proton symport (HOMt2pp)
   L-Homoserine [cytosol] + H+ [periplasm] -> H+ [cytosol] + L-Homoserine [periplasm]
   Genes: WP_037497450.1 or WP_053226595.1

61. Hypoxanthine transport (periplasm) (HYXNtpp)
   Hypoxanthine [periplasm] <-> Hypoxanthine [cytosol]

62. L-isoleucine transport via ABC system (periplasm) (ILEabcpp)
   ATP [cytosol] + H2O [cytosol] + L-Isoleucine [periplasm] -> ADP [cytosol] + H+ [cytosol] + L-Isoleucine [cytosol] + Phosphate [cytosol]
   Genes: (WP_028066286.1 and WP_028066288.1 and WP_053227221.1 and WP_053227222.1 and WP_084286144.1) or (WP_028066286.1 and WP_028066288.1 and WP_053227222.1 and WP_053227416.1 and WP_084286366.1) or (WP_028066286.1 and WP_028066693.1 and WP_053227221.1 and WP_053227222.1 and WP_053227869.1) or (WP_028066286.1 and WP_053227222.1 and WP_053227416.1 and WP_053227869.1 and WP_084286366.1) or (WP_028066288.1 and WP_028066440.1 and WP_037500425.1 and WP_053227222.1 and WP_084285878.1)

63. Na+/myo-inositol symporter (periplasm) (INOSTt4pp)
   Myo-Inositol [periplasm] + Sodium [periplasm] -> Myo-Inositol [cytosol] + Sodium [cytosol]
   Genes: WP_028067705.1

64. Isethionate transport via ABC system (periplasm) (ISETACabcpp)
   ATP [cytosol] + H2O [cytosol] + Isethionic acid [periplasm] -> ADP [cytosol] + H+ [cytosol] + Isethionic acid [cytosol] + Phosphate [cytosol]

65. L-leucine transport via ABC system (periplasm) (LEUabcpp)
   ATP [cytosol] + H2O [cytosol] + L-Leucine [periplasm] -> ADP [cytosol] + H+ [cytosol] + L-Leucine [cytosol] + Phosphate [cytosol]
   Genes: (WP_028066286.1 and WP_053227221.1 and WP_053227222.1 and WP_053227869.1) or (WP_028066286.1 and WP_028066288.1 and WP_053227221.1 and WP_053227222.1 and WP_084286144.1) or (WP_028066286.1 and WP_028066288.1 and WP_053227222.1 and WP_053227416.1 and WP_084286366.1) or (WP_028066286.1 and WP_028066693.1 and WP_053227221.1 and WP_053227222.1 and WP_053227869.1) or (WP_028066286.1 and WP_053227222.1 and WP_053227416.1 and WP_053227869.1 and WP_084286366.1) or (WP_028066288.1 and WP_028066440.1 and WP_037500425.1 and WP_053227222.1 and WP_084285878.1)

66. L-lactate reversible transport via proton symport (periplasm) (L_LACt2rpp)
   H+ [periplasm] + L-Lactate [periplasm] <-> H+ [cytosol] + L-Lactate [cytosol]
   Genes: WP_028067927.1

67. L-lysine transport via ABC system (periplasm) (LYSabcpp), EC 3.6.3.21
   ATP [cytosol] + H2O [cytosol] + L-Lysine [periplasm] -> ADP [cytosol] + H+ [cytosol] + L-Lysine [cytosol] + Phosphate [cytosol]
   Genes: (WP_028062562.1 and WP_084284596.1) or (WP_037494173.1 and WP_053226084.1 and WP_084284028.1 and WP_084284596.1)

68. D-Malate transport via proton symport (2 H) (periplasm) (MALDt2_2pp)
   2 H+ [periplasm] + D-Malate [periplasm] -> 2 H+ [cytosol] + D-Malate [cytosol]
   Genes: WP_037500319.1

69. Malate transport via proton symport (2 H) (periplasm) (MALt2_2pp)
   2 H+ [periplasm] + L-Malate [periplasm] -> 2 H+ [cytosol] + L-Malate [cytosol]
   Genes: WP_037500319.1

70. Methanol reversible transport via diffusion (periplasm) (MEOHtrpp)
   Methanol [periplasm] <-> Methanol [cytosol]
   Genes: none (spontaneous)

71. Methanesulfonate transport via ABC system (periplasm) (MSO3abcpp)
   ATP [cytosol] + H2O [cytosol] + Methanesulfonate [periplasm] -> ADP [cytosol] + H+ [cytosol] + Methanesulfonate [cytosol] + Phosphate [cytosol]

72. Nitrate transport in via proton symport (periplasm) (NO3t2pp)
   H+ [periplasm] + Nitrate [periplasm] -> H+ [cytosol] + Nitrate [cytosol]

73. Oxaloacetate transport via proton symport 2 H  periplasm (OAAt2_2pp)
   2 H+ [periplasm] + Oxaloacetate [periplasm] -> 2 H+ [cytosol] + Oxaloacetate [cytosol]
   Genes: WP_037500319.1 or WP_053226595.1

74. Orotate transport via proton symport (2 H) (periplasm) (OROTt2_2pp)
   2 H+ [periplasm] + Orotate [periplasm] -> 2 H+ [cytosol] + Orotate [cytosol]
   Genes: WP_037500319.1

75. Oxalate:Formate antiporter (periplasm) (OXFOt4pp)
   Formate [cytosol] + Oxalate [periplasm] <-> Oxalate [cytosol] + Formate [periplasm]

76. Phosphatidate transport via ABC system (n-C12:0, periplasm) (PA120abcpp)
   ATP [cytosol] + H2O [cytosol] + 1,2-didodecanoyl-sn-glycerol 3-phosphate [cytosol] -> ADP [cytosol] + H+ [cytosol] + Phosphate [cytosol] + 1,2-didodecanoyl-sn-glycerol 3-phosphate [periplasm]
   Genes: WP_028066367.1 or WP_084285844.1

77. Phosphatidate transport via ABC system (n-C14:1, periplasm) (PA141abcpp)
   ATP [cytosol] + H2O [cytosol] + 1,2-ditetradec-7-enoyl-sn-glycerol 3-phosphate [cytosol] -> ADP [cytosol] + H+ [cytosol] + Phosphate [cytosol] + 1,2-ditetradec-7-enoyl-sn-glycerol 3-phosphate [periplasm]
   Genes: WP_028066367.1 or WP_084285844.1

78. Phosphatidate transport via ABC system (n-C16:0, periplasm) (PA160abcpp)
   ATP [cytosol] + H2O [cytosol] + 1,2-dihexadecanoyl-sn-glycerol 3-phosphate [cytosol] -> ADP [cytosol] + H+ [cytosol] + Phosphate [cytosol] + 1,2-dihexadecanoyl-sn-glycerol 3-phosphate [periplasm]
   Genes: WP_028066367.1 or WP_084285844.1

79. Phosphatidate transport via ABC system (n-C16:1, periplasm) (PA161abcpp)
   ATP [cytosol] + H2O [cytosol] + 1,2-dihexadec-9-enoyl-sn-glycerol 3-phosphate [cytosol] -> ADP [cytosol] + H+ [cytosol] + Phosphate [cytosol] + 1,2-dihexadec-9-enoyl-sn-glycerol 3-phosphate [periplasm]
   Genes: WP_028066367.1 or WP_084285844.1

80. Phosphatidate transport via ABC system (n-C18:1, periplasm) (PA181abcpp)
   ATP [cytosol] + H2O [cytosol] + 1,2-dioctadec-11-enoyl-sn-glycerol 3-phosphate [cytosol] -> ADP [cytosol] + H+ [cytosol] + Phosphate [cytosol] + 1,2-dioctadec-11-enoyl-sn-glycerol 3-phosphate [periplasm]
   Genes: WP_028066367.1 or WP_084285844.1

81. Phenylacetaldehyde reversible transport via proton symport (periplasm) (PACALDt2rpp)
   H+ [periplasm] + Phenylacetaldehyde [periplasm] <-> H+ [cytosol] + Phenylacetaldehyde [cytosol]

82. Phenylacetic acid transport via sodium symport MSF (PACt3)
   Sodium [periplasm] + Phenylacetic acid [periplasm] <-> Sodium [cytosol] + Phenylacetic acid [cytosol]
   Genes: WP_064750439.1

83. Phosphatidylethanolamine transport via ABC system (n-C12:0, periplasm) (PE120abcpp)
   ATP [cytosol] + H2O [cytosol] + Phosphatidylethanolamine (didodecanoyl, n-C12:0) [cytosol] -> ADP [cytosol] + H+ [cytosol] + Phosphate [cytosol] + Phosphatidylethanolamine (didodecanoyl, n-C12:0) [periplasm]
   Genes: WP_028066367.1 or WP_053226266.1 or WP_084285844.1

84. Phosphatidylethanolamine transport via ABC system (n-C14:0, periplasm) (PE140abcpp)
   ATP [cytosol] + H2O [cytosol] + Phosphatidylethanolamine (ditetradecanoyl, n-C14:0) [cytosol] -> ADP [cytosol] + H+ [cytosol] + Phosphate [cytosol] + Phosphatidylethanolamine (ditetradecanoyl, n-C14:0) [periplasm]
   Genes: WP_028066367.1 or WP_084285844.1

85. Phosphatidylethanolamine transport via ABC system (n-C14:1, periplasm) (PE141abcpp)
   ATP [cytosol] + H2O [cytosol] + Phosphatidylethanolamine (ditetradec-7-enoyl, n-C14:1) [cytosol] -> ADP [cytosol] + H+ [cytosol] + Phosphate [cytosol] + Phosphatidylethanolamine (ditetradec-7-enoyl, n-C14:1) [periplasm]
   Genes: WP_028066367.1 or WP_084285844.1

86. Phosphatidylethanolamine transport via ABC system (n-C16:0, periplasm) (PE160abcpp)
   ATP [cytosol] + H2O [cytosol] + Phosphatidylethanolamine (dihexadecanoyl, n-C16:0) [cytosol] -> ADP [cytosol] + H+ [cytosol] + Phosphate [cytosol] + Phosphatidylethanolamine (dihexadecanoyl, n-C16:0) [periplasm]
   Genes: WP_028066367.1 or WP_053226266.1 or WP_084285844.1

87. Phosphatidylethanolamine transport via ABC system (n-C16:1, periplasm) (PE161abcpp)
   ATP [cytosol] + H2O [cytosol] + Phosphatidylethanolamine (dihexadec-9enoyl, n-C16:1) [cytosol] -> ADP [cytosol] + H+ [cytosol] + Phosphate [cytosol] + Phosphatidylethanolamine (dihexadec-9enoyl, n-C16:1) [periplasm]
   Genes: WP_028066367.1 or WP_053226266.1 or WP_084285844.1

88. Phosphatidylethanolamine transport via ABC system (n-C18:0, periplasm) (PE180abcpp)
   ATP [cytosol] + H2O [cytosol] + Phosphatidylethanolamine (dioctadecanoyl, n-C18:0) [cytosol] -> ADP [cytosol] + H+ [cytosol] + Phosphate [cytosol] + Phosphatidylethanolamine (dioctadecanoyl, n-C18:0) [periplasm]
   Genes: WP_028066367.1 or WP_053226266.1 or WP_084285844.1

89. Phosphatidylethanolamine transport via ABC system (n-C18:1, periplasm) (PE181abcpp)
   ATP [cytosol] + H2O [cytosol] + Phosphatidylethanolamine (dioctadec-11-enoyl, n-C18:1) [cytosol] -> ADP [cytosol] + H+ [cytosol] + Phosphate [cytosol] + Phosphatidylethanolamine (dioctadec-11-enoyl, n-C18:1) [periplasm]
   Genes: WP_028066367.1 or WP_053226266.1 or WP_084285844.1

90. Phosphatidylglycerol transport via ABC system (n-C12:0, periplasm) (PG120abcpp)
   ATP [cytosol] + H2O [cytosol] + Phosphatidylglycerol (didodecanoyl, n-C12:0) [cytosol] -> ADP [cytosol] + H+ [cytosol] + Phosphate [cytosol] + Phosphatidylglycerol (didodecanoyl, n-C12:0) [periplasm]
   Genes: WP_028066367.1 or WP_084285844.1

91. Phosphatidylglycerol transport via ABC system (n-C14:0, periplasm) (PG140abcpp)
   ATP [cytosol] + H2O [cytosol] + Phosphatidylglycerol (ditetradecanoyl, n-C14:0) [cytosol] -> ADP [cytosol] + H+ [cytosol] + Phosphate [cytosol] + Phosphatidylglycerol (ditetradecanoyl, n-C14:0) [periplasm]
   Genes: WP_028066367.1 or WP_084285844.1

92. Phosphatidylglycerol transport via ABC system (n-C14:1, periplasm) (PG141abcpp)
   ATP [cytosol] + H2O [cytosol] + Phosphatidylglycerol (ditetradec-7-enoyl, n-C14:1) [cytosol] -> ADP [cytosol] + H+ [cytosol] + Phosphate [cytosol] + Phosphatidylglycerol (ditetradec-7-enoyl, n-C14:1) [periplasm]
   Genes: WP_028066367.1 or WP_084285844.1

93. Phosphatidylglycerol transport via ABC system (n-C16:0, periplasm) (PG160abcpp)
   ATP [cytosol] + H2O [cytosol] + Phosphatidylglycerol (dihexadecanoyl, n-C16:0) [cytosol] -> ADP [cytosol] + H+ [cytosol] + Phosphate [cytosol] + Phosphatidylglycerol (dihexadecanoyl, n-C16:0) [periplasm]
   Genes: WP_028066367.1 or WP_084285844.1

94. Phosphatidylglycerol transport via ABC system (n-C16:1, periplasm) (PG161abcpp)
   ATP [cytosol] + H2O [cytosol] + Phosphatidylglycerol (dihexadec-9-enoyl, n-C16:1) [cytosol] -> ADP [cytosol] + H+ [cytosol] + Phosphate [cytosol] + Phosphatidylglycerol (dihexadec-9-enoyl, n-C16:1) [periplasm]
   Genes: WP_028066367.1 or WP_084285844.1

95. Phosphatidylglycerol transport via ABC system (n-C18:0, periplasm) (PG180abcpp)
   ATP [cytosol] + H2O [cytosol] + Phosphatidylglycerol (dioctadecanoyl, n-C18:0) [cytosol] -> ADP [cytosol] + H+ [cytosol] + Phosphate [cytosol] + Phosphatidylglycerol (dioctadecanoyl, n-C18:0) [periplasm]
   Genes: WP_028066367.1 or WP_084285844.1

96. Phosphatidylglycerol transport via ABC system (n-C18:1, periplasm) (PG181abcpp)
   ATP [cytosol] + H2O [cytosol] + Phosphatidylglycerol (dioctadec-11-enoyl, n-C18:1) [cytosol] -> ADP [cytosol] + H+ [cytosol] + Phosphate [cytosol] + Phosphatidylglycerol (dioctadec-11-enoyl, n-C18:1) [periplasm]
   Genes: WP_028066367.1 or WP_084285844.1

97. Phosphatidylglycerophosphate transport via ABC system (n-C12:0, periplasm) (PGP120abcpp)
   ATP [cytosol] + H2O [cytosol] + Phosphatidylglycerophosphate (didodecanoyl, n-C12:0) [cytosol] -> ADP [cytosol] + H+ [cytosol] + Phosphate [cytosol] + Phosphatidylglycerophosphate (didodecanoyl, n-C12:0) [periplasm]
   Genes: WP_028066367.1 or WP_053226266.1 or WP_084285844.1

98. Phosphatidylglycerophosphate transport via ABC system (n-C14:0, periplasm) (PGP140abcpp)
   ATP [cytosol] + H2O [cytosol] + Phosphatidylglycerophosphate (ditetradecanoyl, n-C14:0) [cytosol] -> ADP [cytosol] + H+ [cytosol] + Phosphate [cytosol] + Phosphatidylglycerophosphate (ditetradecanoyl, n-C14:0) [periplasm]
   Genes: WP_028066367.1 or WP_084285844.1

99. Phosphatidylglycerophosphate transport via ABC system (n-C14:1, periplasm) (PGP141abcpp)
   ATP [cytosol] + H2O [cytosol] + Phosphatidylglycerophosphate (ditetradec-7-enoyl, n-C14:1) [cytosol] -> ADP [cytosol] + H+ [cytosol] + Phosphate [cytosol] + Phosphatidylglycerophosphate (ditetradec-7-enoyl, n-C14:1) [periplasm]
   Genes: WP_028066367.1 or WP_084285844.1

100. Phosphatidylglycerophosphate transport via ABC system (n-C16:0, periplasm) (PGP160abcpp)
   ATP [cytosol] + H2O [cytosol] + Phosphatidylglycerophosphate (dihexadecanoyl, n-C16:0) [cytosol] -> ADP [cytosol] + H+ [cytosol] + Phosphate [cytosol] + Phosphatidylglycerophosphate (dihexadecanoyl, n-C16:0) [periplasm]
   Genes: WP_028066367.1 or WP_053226266.1 or WP_084285844.1

101. Phosphatidylglycerophosphate transport via ABC system (n-C16:1, periplasm) (PGP161abcpp)
   ATP [cytosol] + H2O [cytosol] + Phosphatidylglycerophosphate (dihexadec-9-enoyl, n-C16:1) [cytosol] -> ADP [cytosol] + H+ [cytosol] + Phosphate [cytosol] + Phosphatidylglycerophosphate (dihexadec-9-enoyl, n-C16:1) [periplasm]
   Genes: WP_028066367.1 or WP_053226266.1 or WP_084285844.1

102. Phosphatidylglycerophosphate transport via ABC system (n-C18:0, periplasm) (PGP180abcpp)
   ATP [cytosol] + H2O [cytosol] + Phosphatidylglycerophosphate (dioctadecanoyl, n-C18:0) [cytosol] -> ADP [cytosol] + H+ [cytosol] + Phosphate [cytosol] + Phosphatidylglycerophosphate (dioctadecanoyl, n-C18:0) [periplasm]
   Genes: WP_028066367.1 or WP_053226266.1 or WP_084285844.1

103. Phosphatidylglycerophosphate transport via ABC system (n-C18:1, periplasm) (PGP181abcpp)
   ATP [cytosol] + H2O [cytosol] + Phosphatidylglycerophosphate (dioctadec-11-enoyl, n-C18:1) [cytosol] -> ADP [cytosol] + H+ [cytosol] + Phosphate [cytosol] + Phosphatidylglycerophosphate (dioctadec-11-enoyl, n-C18:1) [periplasm]
   Genes: WP_028066367.1 or WP_053226266.1 or WP_084285844.1

104. Inorganic diphosphatase (one proton translocation) (periplasm) (PPA_1pp), EC 3.6.1.1
   H2O [cytosol] + Diphosphate [cytosol] -> 2 Phosphate [cytosol] + H+ [periplasm]
   Genes: WP_037500760.1

105. H+/Propionate symporter (periplasm) (PPAt2pp)
   H+ [periplasm] + Propionate (n-C3:0) [periplasm] -> H+ [cytosol] + Propionate (n-C3:0) [cytosol]
   Genes: WP_053226080.1

106. Na+/Propionate symporter (periplasm) (PPAt4pp)
   Sodium [periplasm] + Propionate (n-C3:0) [periplasm] -> Sodium [cytosol] + Propionate (n-C3:0) [cytosol]
   Genes: WP_053226080.1

107. L-Prolinylglycine (Pro-Gly) transport via ABC system (periplasm) (PROGLYabcpp)
   ATP [cytosol] + H2O [cytosol] + L-Prolinylglycine [periplasm] -> ADP [cytosol] + H+ [cytosol] + Phosphate [cytosol] + L-Prolinylglycine [cytosol]
   Genes: (WP_028064415.1 and WP_028066656.1 and WP_028067524.1 and WP_053226550.1 and WP_053226565.1) or (WP_028064415.1 and WP_028067524.1 and WP_053226549.1 and WP_053226550.1 and WP_053226565.1) or (WP_028064415.1 and WP_028067524.1 and WP_053226550.1 and WP_053226563.1 and WP_053226565.1)

108. Putrescine transport via ABC system (periplasm) (PTRCabcpp), EC 3.6.3.31
   ATP [cytosol] + H2O [cytosol] + Putrescine [periplasm] -> ADP [cytosol] + H+ [cytosol] + Phosphate [cytosol] + Putrescine [cytosol]
   Genes: WP_028066060.1 or (WP_028062136.1 and WP_028064252.1 and WP_037497221.1 and WP_084285071.1) or (WP_028062251.1 and WP_028062253.1 and WP_028067958.1 and WP_084284163.1) or (WP_028062251.1 and WP_028062253.1 and WP_053225734.1 and WP_084284163.1) or (WP_028064252.1 and WP_028064253.1 and WP_037497221.1 and WP_084285071.1)

109. Putrescine transport in via proton symport (PTRCt2pp)
   H+ [periplasm] + Putrescine [periplasm] -> H+ [cytosol] + Putrescine [cytosol]
   Genes: WP_037499098.1 or WP_084286266.1

110. Pyruvate reversible transport via proton symport (periplasm) (PYRt2rpp)
   H+ [periplasm] + Pyruvate [periplasm] <-> H+ [cytosol] + Pyruvate [cytosol]
   Genes: WP_053226080.1

111. Pyruvate transport via sodium symport (PYRt4pp)
   Sodium [periplasm] + Pyruvate [periplasm] -> Sodium [cytosol] + Pyruvate [cytosol]
   Genes: WP_053226080.1

112. D-ribose transport via ABC system (periplasm) (RIBabcpp), EC 3.6.3.17
   ATP [cytosol] + H2O [cytosol] + D-Ribose [periplasm] -> ADP [cytosol] + H+ [cytosol] + Phosphate [cytosol] + D-Ribose [cytosol]
   Genes: WP_037494203.1 or (WP_028062204.1 and WP_028066851.1 and WP_037496609.1)

113. Salmochelin S4 transport via ABC system periplasm (SALCHS4abcpp)
   ATP [cytosol] + H2O [cytosol] + Salmochelin-S4 [cytosol] -> ADP [cytosol] + H+ [cytosol] + Phosphate [cytosol] + Salmochelin-S4 [periplasm]
   Genes: WP_084285844.1

114. Salicin transport via PEPPyr  periplasm (SALCptspp)
   Phosphoenolpyruvate [cytosol] + Salicin [periplasm] -> Pyruvate [cytosol] + Salicin 6-phosphate [cytosol]

115. Spermidine transport via ABC system (periplasm) (SPMDabcpp), EC 3.6.3.31
   ATP [cytosol] + H2O [cytosol] + Spermidine [periplasm] -> ADP [cytosol] + H+ [cytosol] + Phosphate [cytosol] + Spermidine [cytosol]
   Genes: (WP_028062251.1 and WP_028062253.1 and WP_028067958.1 and WP_084284163.1) or (WP_028062251.1 and WP_028062253.1 and WP_053225734.1 and WP_084284163.1)

116. Sulfoacetate transport via ABC system (periplasm) (SULFACabcpp)
   ATP [cytosol] + H2O [cytosol] + Sulfoacetate [periplasm] -> ADP [cytosol] + H+ [cytosol] + Phosphate [cytosol] + Sulfoacetate [cytosol]

117. D Tartrate facilitated transport periplasm (TARTRDtpp)
   D-tartrate [periplasm] <-> D-tartrate [cytosol]

118. Taurine transport via ABC system (periplasm) (TAURabcpp), EC 3.6.3.36
   ATP [cytosol] + H2O [cytosol] + Taurine [periplasm] -> ADP [cytosol] + H+ [cytosol] + Phosphate [cytosol] + Taurine [cytosol]

119. Toluene transport via diffusion (TOLtpp)
   Toluene [periplasm] <-> Toluene [cytosol]

120. L-tyrosine reversible transport via proton symport (periplasm) (TYRt2rpp)
   H+ [periplasm] + L-Tyrosine [periplasm] <-> H+ [cytosol] + L-Tyrosine [cytosol]
   Genes: WP_084286179.1

121. UHBZ1t LPAREN pp RPAREN (UHBZ1t_pp)
   H+ [periplasm] + 4-Hydroxybenzoate [periplasm] <-> 4-Hydroxybenzoate [cytosol] + H+ [cytosol]
   Genes: WP_028063192.1

122. Uracil transport in via proton symport (periplasm) (URAt2pp)
   H+ [periplasm] + Uracil [periplasm] -> H+ [cytosol] + Uracil [cytosol]
   Genes: WP_028063644.1

123. Urea transport via facilitate diffusion (periplasm) (UREAtpp)
   Urea [periplasm] <-> Urea [cytosol]
   Genes: WP_028062382.1

124. Uridine transport in via proton symport (periplasm) (URIt2pp)
   H+ [periplasm] + Uridine [periplasm] <-> H+ [cytosol] + Uridine [cytosol]

125. L-valine transport via ABC system (periplasm) (VALabcpp)
   ATP [cytosol] + H2O [cytosol] + L-Valine [periplasm] -> ADP [cytosol] + H+ [cytosol] + Phosphate [cytosol] + L-Valine [cytosol]
   Genes: (WP_028066286.1 and WP_028066288.1 and WP_053227221.1 and WP_053227222.1 and WP_084286144.1) or (WP_028066286.1 and WP_028066288.1 and WP_053227222.1 and WP_053227416.1 and WP_084286366.1) or (WP_028066286.1 and WP_028066693.1 and WP_053227221.1 and WP_053227222.1 and WP_053227869.1) or (WP_028066286.1 and WP_053227222.1 and WP_053227416.1 and WP_053227869.1 and WP_084286366.1) or (WP_028066288.1 and WP_028066440.1 and WP_037500425.1 and WP_053227222.1 and WP_084285878.1)

126. Vanillateproton symport transport (VANKpp)
   H+ [periplasm] + Vanillate [periplasm] <-> H+ [cytosol] + Vanillate [cytosol]
   Genes: WP_028063192.1

127. Glutathione export via ABC system (cytoplasm to periplasm) (GTHRDabc2pp)
   ATP [cytosol] + Reduced glutathione [cytosol] + H2O [cytosol] -> ADP [cytosol] + H+ [cytosol] + Phosphate [cytosol] + Reduced glutathione [periplasm]

128. Reduced glutathione via ABC system (periplasm) (GTHRDabcpp)
   ATP [cytosol] + H2O [cytosol] + Reduced glutathione [periplasm] -> ADP [cytosol] + Reduced glutathione [cytosol] + H+ [cytosol] + Phosphate [cytosol]
   Genes: (WP_028064443.1 and WP_028066656.1 and WP_037495269.1 and WP_084285153.1) or (WP_028064443.1 and WP_037495269.1 and WP_037495472.1 and WP_084285153.1)

129. Succinate transport via proton symport (2 H) (periplasm) (SUCCt2_2pp)
   2 H+ [periplasm] + Succinate [periplasm] -> 2 H+ [cytosol] + Succinate [cytosol]
   Genes: WP_037500319.1

130. Tartrate/succinate antiporter (periplasm) (TARTRt7pp)
   Succinate [cytosol] + L-tartrate [periplasm] <-> L-tartrate [cytosol] + Succinate [periplasm]

131. L-threonine transport via ABC system (periplasm) (THRabcpp)
   ATP [cytosol] + H2O [cytosol] + L-Threonine [periplasm] -> ADP [cytosol] + H+ [cytosol] + Phosphate [cytosol] + L-Threonine [cytosol]
   Genes: (WP_028066286.1 and WP_028066288.1 and WP_053227221.1 and WP_053227222.1 and WP_084286144.1) or (WP_028066286.1 and WP_028066288.1 and WP_053227222.1 and WP_053227416.1 and WP_084286366.1) or (WP_028066286.1 and WP_028066693.1 and WP_053227221.1 and WP_053227222.1 and WP_053227869.1) or (WP_028066286.1 and WP_053227222.1 and WP_053227416.1 and WP_053227869.1 and WP_084286366.1)

132. L-threonine efflux transport via proton antiport (periplasm) (THRt2pp)
   L-Threonine [cytosol] + H+ [periplasm] -> H+ [cytosol] + L-Threonine [periplasm]
   Genes: WP_053226595.1

Genes: WP_028064244.1, WP_028064351.1, WP_084285848.1, WP_037500319.1, WP_053226080.1, WP_064750439.1, WP_028063850.1, WP_028064415.1, WP_028066656.1, WP_028067524.1, WP_053226550.1, WP_053226565.1, WP_053226549.1, WP_053226563.1, WP_028062562.1, WP_084284596.1, WP_053225857.1, WP_084284885.1, WP_028066765.1, WP_028065234.1, WP_028067927.1, WP_053226804.1, WP_084285844.1, WP_084285471.1, WP_053226243.1, WP_053227155.1, WP_028066304.1, WP_028063578.1, WP_053226124.1, WP_084284028.1, WP_028066528.1, WP_053227828.1, WP_028064443.1, WP_037495269.1, WP_084285153.1, WP_037495472.1, WP_037500226.1, WP_037497450.1, WP_053226595.1, WP_028066286.1, WP_028066288.1, WP_053227221.1, WP_053227222.1, WP_084286144.1, WP_053227416.1, WP_084286366.1, WP_028066693.1, WP_053227869.1, WP_028066440.1, WP_037500425.1, WP_084285878.1, WP_028067705.1, WP_037494173.1, WP_053226084.1, WP_028066367.1, WP_053226266.1, WP_037500760.1, WP_028066060.1, WP_028062136.1, WP_028064252.1, WP_037497221.1, WP_084285071.1, WP_028062251.1, WP_028062253.1, WP_028067958.1, WP_084284163.1, WP_053225734.1, WP_028064253.1, WP_037499098.1, WP_084286266.1, WP_037494203.1, WP_028062204.1, WP_028066851.1, WP_037496609.1, WP_084286179.1, WP_028063192.1, WP_028063644.1, WP_028062382.1